Glycolysis in Pseudomonas leptonychotis

Class: Carbohydrate degradation. Proteins placed by automatic annotation (unreviewed entries).

Sub-pathway: D-glyceraldehyde 3-phosphate and glycerone phosphate from D-glucose
Step 2 of 4: glucose-6-phosphate isomerase (EC 5.3.1.9). Genes: pgi (D8779_14595, A0A4T1ZT24)
  alpha-D-glucose 6-phosphate = beta-D-fructose 6-phosphate [RHEA:11816]
Step 4 of 4: fructose-bisphosphate aldolase (EC 4.1.2.13). Genes: fba (D8779_05240, A0A4T2A4U3)
  beta-D-fructose 1,6-bisphosphate = D-glyceraldehyde 3-phosphate + dihydroxyacetone phosphate [RHEA:14729]

Sub-pathway: D-glyceraldehyde 3-phosphate from glycerone phosphate
Step 1 of 1: triose-phosphate isomerase (EC 5.3.1.1). Genes: tpiA (D8779_14695, A0A4T1ZT14)
  D-glyceraldehyde 3-phosphate = dihydroxyacetone phosphate [RHEA:18585]

Sub-pathway: pyruvate from D-glyceraldehyde 3-phosphate
Step 2 of 5: phosphoglycerate kinase (EC 2.7.2.3). Genes: pgk (D8779_05255, A0A4T2A1Z4)
  (2R)-3-phosphoglycerate + ATP = (2R)-3-phospho-glyceroyl phosphate + ADP [RHEA:14801]
Step 3 of 5: phosphoglycerate mutase (2,3-diphosphoglycerate-dependent) (EC 5.4.2.11); phosphoglycerate mutase (2,3-diphosphoglycerate-independent) (EC 5.4.2.12). Genes: gpmI (D8779_09375, A0A4T2A1G1)
  (2R)-2-phosphoglycerate = (2R)-3-phosphoglycerate [RHEA:15901]
Step 4 of 5: phosphopyruvate hydratase (EC 4.2.1.11). Genes: eno (D8779_01195, A0A4T1ZXX5)
  (2R)-2-phosphoglycerate = phosphoenolpyruvate + H2O [RHEA:10164]
Step 5 of 5: pyruvate kinase (EC 2.7.1.40). Genes: pyk (D8779_14900, A0A4T1ZT49), pyk (D8779_12045, A0A4T1ZZJ6)
  pyruvate + ATP = phosphoenolpyruvate + ADP + H(+) [RHEA:18157]
